N-acetylneuraminate degradation in Zooshikella ganghwensis

Class: Amino-sugar metabolism. Proteins placed by automatic annotation (unreviewed entries).

Sub-pathway: D-fructose 6-phosphate from N-acetylneuraminate
Step 5 of 5: glucosamine-6-phosphate deaminase (EC 3.5.99.6). Genes: nagB (B9G39_18320, A0A4V1INX4)
  alpha-D-glucosamine 6-phosphate + H2O = beta-D-fructose 6-phosphate + NH4(+) [RHEA:12172]
